Thiamine diphosphate biosynthesis in Neurospora tetrasperma FGSC 2508

Class: Cofactor biosynthesis. Proteins placed by automatic annotation (unreviewed entries).

Sub-pathway: thiamine phosphate from 4-amino-2-methyl-5-diphosphomethylpyrimidine and 4-methyl-5-(2-phosphoethyl)-thiazole
Step 1 of 1: thiamine phosphate synthase (EC 2.5.1.3); hydroxyethylthiazole kinase (EC 2.7.1.50). Genes: NEUTE1DRAFT_81844 (F8MMJ0)
  2-(2-carboxy-4-methylthiazol-5-yl)ethyl phosphate + 4-amino-2-methyl-5-(diphosphooxymethyl)pyrimidine + 2 H(+) = thiamine phosphate + CO2 + diphosphate [RHEA:47848]
  4-methyl-5-(2-phosphooxyethyl)-thiazole + 4-amino-2-methyl-5-(diphosphooxymethyl)pyrimidine + H(+) = thiamine phosphate + diphosphate [RHEA:22328]
  2-[(2R,5Z)-2-carboxy-4-methylthiazol-5(2H)-ylidene]ethyl phosphate + 4-amino-2-methyl-5-(diphosphooxymethyl)pyrimidine + 2 H(+) = thiamine phosphate + CO2 + diphosphate [RHEA:47844]
  5-(2-hydroxyethyl)-4-methylthiazole + ATP = 4-methyl-5-(2-phosphooxyethyl)-thiazole + ADP + H(+) [RHEA:24212]

Not placed at a step:
Member. Genes: NEUTE1DRAFT_117213 (F8MND0)
  N(6)-(pyridoxal phosphate)-L-lysyl-[4-amino-5-hydroxymethyl-2-methylpyrimidine phosphate synthase] + L-histidyl-[4-amino-5-hydroxymethyl-2-methylpyrimidine phosphate synthase] + 2 Fe(3+) + 4 H2O = L-lysyl-[4-amino-5-hydroxymethyl-2-methylpyrimidine phosphate synthase] + (2S)-2-amino-5-hydroxy-4-oxopentanoyl-[4-amino-5-hydroxymethyl-2-methylpyrimidine phosphate synthase] + 4-amino-2-methyl-5-(phosphooxymethyl)pyrimidine + 3-oxopropanoate + 2 Fe(2+) + 2 H(+) [RHEA:65756]
